Organism: Desulfolutivibrio sulfodismutans. Proteins placed by automatic annotation (unreviewed entries).

Member: glycerol-3-phosphate dehydrogenase [NAD(P)(+)] (EC 1.1.1.94); glycerol-3-phosphate dehydrogenase (NAD(+)) (EC 1.1.1.8). Genes: gpsA (G3N56_19770, A0A7K3NS57)
  sn-glycerol 3-phosphate + NAD(+) = dihydroxyacetone phosphate + NADH + H(+) [RHEA:11092]
  sn-glycerol 3-phosphate + NADP(+) = dihydroxyacetone phosphate + NADPH + H(+) [RHEA:11096]

Pathway: glycerophospholipid metabolism (membrane lipid metabolism) in Desulfolutivibrio sulfodismutans.
